CD53: predicted functional interactions
Reactome functional interaction network. Organism: Homo sapiens.

CD53 has a predicted functional interaction (classifier score) with ARHGAP15 (0.89), ARHGAP9 (0.90), C3AR1 (0.88), CCR1 (0.89), CCR2 (0.94), CCR5 (0.91), CD200R1 (0.88), CD300A (0.89), CD33 (0.90), CD48 (0.95), CMKLR1 (0.88), CSF1R (0.90), CSF2RB (0.91), CXCR6 (0.91), DOK2 (0.93), FCGR1A (0.89), FPR3 (0.91), GPR171 (0.89), GPR18 (0.88), GPR34 (0.91), GPR65 (0.91), GPR84 (0.89), IL12RB1 (0.93), IL2RG (0.90), ITGAL (0.90), ITGB2 (0.88), ITK (0.91), LILRB2 (0.90), LPXN (0.89), LTA (0.89), NFAM1 (0.88), P2RY10 (0.89), P2RY13 (0.91), PILRA (0.89), PTPN7 (0.93), PTPRC (0.90), RHOH (0.92), SIT1 (0.93), SPN (0.93), TAGAP (0.93), TLR7 (0.89), TLR8 (0.93), TNFSF8 (0.93), TRAT1 (0.89), TYROBP (0.88).